L-lysine biosynthesis via DAP pathway in Capnocytophaga cynodegmi

Class: Amino-acid biosynthesis. Proteins placed by automatic annotation (unreviewed entries).

Sub-pathway: (S)-tetrahydrodipicolinate from L-aspartate
Step 1 of 4: aspartate kinase (EC 2.7.2.4). Genes: CCYN2B_190051 (A0A0B7H377)
  L-aspartate + ATP = 4-phospho-L-aspartate + ADP [RHEA:23776]
Step 2 of 4: aspartate-semialdehyde dehydrogenase (EC 1.2.1.11). Genes: asd (CCYN2B_90037, A0A0B7HIB9)
  L-aspartate 4-semialdehyde + phosphate + NADP(+) = 4-phospho-L-aspartate + NADPH + H(+) [RHEA:24284]
Step 3 of 4: 4-hydroxy-tetrahydrodipicolinate synthase (EC 4.3.3.7). Genes: dapA (CCYN2B_170054, A0A0B7H6L9)
  L-aspartate 4-semialdehyde + pyruvate = (2S,4S)-4-hydroxy-2,3,4,5-tetrahydrodipicolinate + H2O + H(+) [RHEA:34171]
Step 4 of 4: 4-hydroxy-tetrahydrodipicolinate reductase (EC 1.17.1.8). Genes: dapB (CCYN2B_120140, A0A0B7H4M6)
  (S)-2,3,4,5-tetrahydrodipicolinate + NAD(+) + H2O = (2S,4S)-4-hydroxy-2,3,4,5-tetrahydrodipicolinate + NADH + H(+) [RHEA:35323]
  (S)-2,3,4,5-tetrahydrodipicolinate + NADP(+) + H2O = (2S,4S)-4-hydroxy-2,3,4,5-tetrahydrodipicolinate + NADPH + H(+) [RHEA:35331]

Sub-pathway: DL-2,6-diaminopimelate from LL-2,6-diaminopimelate
Step 1 of 1: diaminopimelate epimerase (EC 5.1.1.7). Genes: dapF (CCYN2B_170063, A0A0B7H2J9)
  (2S,6S)-2,6-diaminopimelate = meso-2,6-diaminopimelate [RHEA:15393]
